L-valine biosynthesis in Clostridium luticellarii

Class: Amino-acid biosynthesis. Proteins placed by automatic annotation (unreviewed entries).

Sub-pathway: L-valine from pyruvate
Step 1 of 4: acetolactate synthase (EC 2.2.1.6). Genes: ilvG (CLLU_27720, A0A2T0BFX0), ilvB (CLLU_22140, A0A2T0BLQ7), ilvH (CLLU_22150, A0A2T0BLR9)
  2 pyruvate + H(+) = (2S)-2-acetolactate + CO2 [RHEA:25249]
Step 2 of 4: ketol-acid reductoisomerase (NADP(+)) (EC 1.1.1.86); ketol-acid reductoisomerase [NAD(P)(+)] (EC 1.1.1.383). Genes: ilvC (CLLU_22110, A0A2T0BLP7)
  (2R)-2,3-dihydroxy-3-methylbutanoate + NADP(+) = (2S)-2-acetolactate + NADPH + H(+) [RHEA:22068]
  (2R,3R)-2,3-dihydroxy-3-methylpentanoate + NADP(+) = (S)-2-ethyl-2-hydroxy-3-oxobutanoate + NADPH + H(+) [RHEA:13493]
Step 3 of 4: dihydroxy-acid dehydratase (EC 4.2.1.9). Genes: ilvD_2 (CLLU_25110, A0A2T0BJM8)
  (2R)-2,3-dihydroxy-3-methylbutanoate = 3-methyl-2-oxobutanoate + H2O [RHEA:24809]
Step 3 of 4: dihydroxy-acid dehydratase (EC 4.2.1.9). Genes: ilvD_1 (CLLU_22120, A0A2T0BLP0)
  (2R,3R)-2,3-dihydroxy-3-methylpentanoate = (S)-3-methyl-2-oxopentanoate + H2O [RHEA:27694]
  (2R)-2,3-dihydroxy-3-methylbutanoate = 3-methyl-2-oxobutanoate + H2O [RHEA:24809]
Step 4 of 4: branched-chain-amino-acid transaminase (EC 2.6.1.42). Genes: ilvE_3 (CLLU_31490, A0A2T0BBU3)
  L-isoleucine + 2-oxoglutarate = (S)-3-methyl-2-oxopentanoate + L-glutamate [RHEA:24801]
  L-valine + 2-oxoglutarate = 3-methyl-2-oxobutanoate + L-glutamate [RHEA:24813]
  L-leucine + 2-oxoglutarate = 4-methyl-2-oxopentanoate + L-glutamate [RHEA:18321]
